MapMan bin: Carbohydrate metabolism > fermentation > acetic acid biosynthesis
Species: Cucumis sativus
Database: MapMan bin assignment (MapMan store resource 536)
Identifier: 3.11.1
Parent bin: Carbohydrate metabolism > fermentation
Child terms with annotated genes: Carbohydrate metabolism > fermentation > acetic acid biosynthesis > pyruvate decarboxylase (PDC) (6); Carbohydrate metabolism > fermentation > acetic acid biosynthesis > alcohol dehydrogenase (ADH) (4); Carbohydrate metabolism > fermentation > acetic acid biosynthesis > aldehyde dehydrogenase (ALDH2B) (2)

Carbohydrate metabolism > fermentation > acetic acid biosynthesis > pyruvate decarboxylase (PDC) (6):
csav3_6g050730, csav3_4g026410, csav3_4g026420, csav3_4g026400, csav3_1g036380, csav3_3g033550

Carbohydrate metabolism > fermentation > acetic acid biosynthesis > alcohol dehydrogenase (ADH) (4):
- csav3_7g024950
- csav3_7g024960
- csav3_7g024980
- csav3_7g024990

Carbohydrate metabolism > fermentation > acetic acid biosynthesis > aldehyde dehydrogenase (ALDH2B) (2):
- csav3_1g001600
- csav3_2g004110
